Complex: Predicted complex ARL2-ARL2BP-ARL3-CFAP36 and others
Organism: Homo sapiens
Complex Portal accession: CPX-12314

Components:
1. PTPDC1 (Protein tyrosine phosphatase domain-containing protein 1, UniProt A2A3K4)
2. ARL2 (ADP-ribosylation factor-like protein 2, UniProt P36404)
3. ARL3 (ADP-ribosylation factor-like protein 3, UniProt P36405)
4. CFAP36 (Cilia- and flagella-associated protein 36, UniProt Q96G28)
5. ARL2BP (ADP-ribosylation factor-like protein 2-binding protein, UniProt Q9Y2Y0)

hu.MAP: huMAP3_10142.1
Evidence: machine learning method evidence used in automatic assertion (ECO:0008004)